L-phenylalanine degradation in Kitasatospora aureofaciens

Class: Amino-acid degradation. Proteins placed by automatic annotation (unreviewed entries).

Other members. Genes: HS99_0011015 (A0A1E7MZW8)
